Biotin biosynthesis in Parasedimentitalea marina W43

Genome GCF_004006175.1 (Alphaproteobacteria); 7 of 8 orthologous groups present.

- UbiE, Ubiquinone/menaquinone biosynthesis C-methylase UbiE/MenG (COG2226): EBB79_RS03995 (WP_127747692.1, 253 aa), EBB79_RS08660 (WP_127748533.1, 275 aa), EBB79_RS10130 (WP_127748778.1, 207 aa), EBB79_RS16645 (WP_127749938.1, 272 aa), EBB79_RS17125 (WP_127750021.1, 207 aa), EBB79_RS21270 (WP_127750813.1, 250 aa)
- CypX, Cytochrome P450 (COG2124; EC 1.14.14.46): EBB79_RS06890 (WP_127748216.1, 393 aa), EBB79_RS09580 (WP_127748678.1, 410 aa), EBB79_RS11505 (WP_127749028.1, 450 aa)
  a C2-C8-saturated long-chain fatty acyl-[ACP] + 2 reduced [flavodoxin] + 3 O2 = 6-carboxyhexanoyl-[ACP] + a fatty aldehyde + 2 oxidized [flavodoxin] + 3 H2O + 3 H(+)
- BioF, 7-keto-8-aminopelargonate synthetase (COG0156; EC 2.3.1.47): EBB79_RS03280 (WP_127747566.1, 412 aa), EBB79_RS05665 (WP_238705005.1, 380 aa), EBB79_RS07790 (WP_127750923.1, 407 aa), EBB79_RS21245 (WP_127750808.1, 395 aa)
  6-carboxyhexanoyl-[ACP] + L-alanine + H(+) = (8S)-8-amino-7-oxononanoate + holo-[ACP] + CO2
- BioA, Adenosylmethionine-8-amino-7-oxononanoate aminotransferase (COG0161; EC 2.6.1.62): EBB79_RS05675 (WP_127747998.1, 432 aa), EBB79_RS05975 (WP_127748053.1, 450 aa), EBB79_RS10970 (WP_127748932.1, 456 aa), EBB79_RS18250 (WP_127750255.1, 442 aa), EBB79_RS18255 (WP_127750256.1, 465 aa), EBB79_RS20845 (WP_127750733.1, 463 aa), EBB79_RS23000 (WP_127751374.1, 448 aa), EBB79_RS23500 (WP_127751454.1, 445 aa), EBB79_RS23560 (WP_127751466.1, 460 aa)
  (8S)-8-amino-7-oxononanoate + S-adenosyl-L-methionine = S-adenosyl-4-methylsulfanyl-2-oxobutanoate + (7R,8S)-7,8-diammoniononanoate
- BioD, Dethiobiotin synthetase (COG0132; EC 6.3.3.3): EBB79_RS05670 (WP_127747997.1, 227 aa)
  (7R,8S)-7,8-diammoniononanoate + CO2 + ATP = (4R,5S)-dethiobiotin + ADP + phosphate + 3 H(+)
- BioB, Biotin synthase (COG0502; EC 2.8.1.6): EBB79_RS05660 (WP_127747996.1, 325 aa)
  (4R,5S)-dethiobiotin + (sulfur carrier)-SH + 2 reduced [2Fe-2S]-[ferredoxin] + 2 S-adenosyl-L-methionine = (sulfur carrier)-H + biotin + 2 5'-deoxyadenosine + 2 L-methionine + 2 oxidized [2Fe-2S]-[ferredoxin]
- BirA2, Biotin-protein ligase (COG0340; EC 6.3.4.15): EBB79_RS03725 (WP_127747645.1, 234 aa), EBB79_RS06600 (WP_127748167.1, 249 aa)
  biotin + L-lysyl-[protein] + ATP = N(6)-biotinyl-L-lysyl-[protein] + AMP + diphosphate + H(+)
Not found in this genome: BioW (COG1424)
